A KEGG organism pathway
Organism: Azospirillum humicireducens (Prokaryotes > Bacteria > Alphaproteobacteria > Azospirillum)
Genes are placed on KEGG's reference pathway by orthology. The organism may not use every step.

Genes:
* A6A40_03380: 5-formyltetrahydrofolate cyclo-ligase [K01934; EC 6.3.3.2]
* A6A40_12095: dihydrofolate reductase [K00287; EC 1.5.1.3]
* glyA (A6A40_03570): serine hydroxymethyltransferase [K00600; EC 2.1.2.1]
* metH (A6A40_03125): methionine synthase [K00548; EC 2.1.1.13]

The pathway described above: Folate transport and metabolism - Azospirillum humicireducens
KEGG pathway ahu04981
Class: Organismal Systems > Digestive system
